A KEGG organism pathway
Organism: Limibacterium fermenti (Prokaryotes > Bacteria > Bacteroidota > Limibacterium)
The steps and any description are KEGG's general ones. This genome's genes are matched to them by orthology.
Only part of this genome's gene assignments is listed here.

Reactions
  L-Xylulose <=> L-Xylulose 1-phosphate. ATP + L-Xylulose <=> ADP + L-Xylulose 1-phosphate (R01902, EC 2.7.1.5). Catalysed by rhamnulokinase: rhaB (ABNK31_06995).
  D-Xylose <=> D-Xylulose (R01432, EC 5.3.1.5). Catalysed by xylose isomerase: xylA (ABNK31_11895).
  D-Ribulose 5-phosphate <=> D-Xylulose 5-phosphate (R01529, EC 5.1.3.1). Catalysed by ribulose-phosphate 3-epimerase: rpe (ABNK31_14885).

Name of this pathway: Pentose and glucuronate interconversions - Limibacterium fermenti
KEGG pathway lfg00040
Class: Metabolism > Carbohydrate metabolism
